# Enterococcus dispar K205-4b

Carbohydrate-active enzymes of this genome, by CAZy family (locus or protein name [GenBank protein]).
Taxonomy ID: 44009
Lineage: cellular organisms; Bacteria; Bacillati; Bacillota; Bacilli; Lactobacillales; Enterococcaceae; Enterococcus
Glycoside Hydrolases (GH) in 54 proteins; GlycosylTransferases (GT) in 19 proteins; Carbohydrate Esterases (CE) in 2 proteins; Carbohydrate-Binding Modules (CBM) in 10 proteins

GH1 (9): PML78_06955 [WCG34358.1]; PML78_12935 [WCG33059.1]; PML78_10280 (LacG) [WCG34382.1]; PML78_03925 [WCG34338.1]; PML78_03110 [WCG33695.1]; PML78_03105 [WCG33694.1]; PML78_00435 [WCG33188.1]; PML78_11035 (LacG) [WCG34385.1]; PML78_07645 [WCG32088.1]
GH2 (2): PML78_11050 [WCG32720.1]; PML78_11280 [WCG32765.1]
GH3 (2): PML78_07370 [WCG32035.1]; PML78_05185 (fragment) [WCG34082.1]
GH4 (3): PML78_03945 [WCG33854.1]; PML78_11315 [WCG32772.1]; PML78_03115 [WCG33696.1]
GH8 (1): PML78_11525 [WCG32813.1]
GH13 (6): PML78_13080 [WCG33086.1]; PML78_07560 [WCG32072.1]; PML78_10690 [WCG32652.1]; PML78_10695 [WCG32653.1]; PML78_00870 [WCG33269.1]; PML78_07390 [WCG32039.1]
GH20 (1): PML78_06910 [WCG31945.1]
GH23 (4): PML78_04245 [WCG33910.1]; PML78_02640 [WCG33605.1]; PML78_08890 [WCG32310.1]; PML78_12550 [WCG33003.1]
GH25 (2): PML78_02815 [WCG33639.1]; PML78_05040 [WCG34054.1]
GH35 (1): PML78_07290 [WCG32019.1]
GH36 (1): PML78_04025 [WCG34339.1]
GH38 (1): PML78_06915 [WCG31946.1]
GH65 (5): PML78_06880 [WCG31940.1]; PML78_06020 [WCG34238.1]; PML78_05530 [WCG34147.1]; PML78_04055 [WCG33875.1]; PML78_06015 (fragment) [WCG34237.1]
GH73 (3): PML78_13255 [WCG34426.1]; PML78_00990 [WCG33292.1]; PML78_13170 [WCG34400.1]
GH73+CBM50+CBM50 (1): PML78_08745 [WCG32282.1]
GH73+CBM50+CBM50+CBM50+CBM50+CBM50 (1): PML78_06290 [WCG34291.1]
GH85+CBM32 (1): PML78_06945 [WCG31952.1]
GH92 (2): PML78_11305 [WCG32770.1]; PML78_06930 [WCG31949.1]
GH94 (1): PML78_07365 [WCG32034.1]
GH112 (1): PML78_03550 (GnpA) [WCG33780.1]
GH125 (1): PML78_06920 [WCG31947.1]
GH130 (1): PML78_07550 [WCG32070.1]
GH170 (2): PML78_09720 [WCG32471.1]; PML78_00645 [WCG33226.1]
GT2 (3): PML78_11530 [WCG32814.1]; PML78_02835 [WCG33643.1]; PML78_02775 [WCG33631.1]
GT4 (5): PML78_02120 [WCG33505.1]; PML78_05095 [WCG34064.1]; PML78_02840 [WCG33644.1]; PML78_03655 [WCG33798.1]; PML78_02820 [WCG33640.1]
GT5 (1): PML78_13070 (GlgA) [WCG33084.1]
GT26 (1): PML78_02845 [WCG33645.1]
GT28 (1): PML78_03440 (MurG) [WCG33758.1]
GT35 (1): PML78_13075 [WCG33085.1]
GT51 (3): PML78_06220 [WCG34277.1]; PML78_03155 [WCG33704.1]; PML78_01020 [WCG33298.1]
GT108 (2): PML78_07540 [WCG32068.1]; PML78_07555 [WCG32071.1]
GT119 (2): PML78_00120 [WCG33132.1]; PML78_05400 [WCG34123.1]
CE4 (1): PML78_07855 [WCG32125.1]
CE9 (1): PML78_13120 (NagA) [WCG33093.1]
CBM34+GH13 (1): PML78_10685 [WCG32651.1]
CBM48+GH13 (1): PML78_13055 (GlgB) [WCG33081.1]
CBM50 (4): PML78_12275 [WCG32951.1]; PML78_02545 [WCG33586.1]; PML78_04535 [WCG33964.1]; PML78_01760 [WCG33436.1]
CBMnc+CBMnc (1): PML78_06535 [WCG31872.1]